# Arginine and proline metabolism - Brucella suis 1330
KEGG pathway bms00330
Organism: Brucella suis 1330 (Prokaryotes > Bacteria > Alphaproteobacteria > Brucella)
Projected from a reference pathway through KEGG orthologs, so not all of it need apply to this organism.
Class: Metabolism > Amino acid metabolism

[Proline biosynthesis, glutamate => proline (module M00015, complete in this genome)]
1. L-Glutamate => L-Glutamyl 5-phosphate. ATP + L-Glutamate <=> ADP + L-Glutamyl 5-phosphate (R00239, EC 2.7.2.11). Catalysed by glutamate 5-kinase: proB (BR1844).
2. L-Glutamyl 5-phosphate => L-Glutamate 5-semialdehyde. L-Glutamate 5-semialdehyde + Orthophosphate + NADP+ <=> L-Glutamyl 5-phosphate + NADPH + H+ (R03313, EC 1.2.1.41). Catalysed by glutamate-5-semialdehyde dehydrogenase: proA (BR1843).
3. L-Glutamate 5-semialdehyde <=> (S)-1-Pyrroline-5-carboxylate. L-Glutamate 5-semialdehyde <=> (S)-1-Pyrroline-5-carboxylate + H2O (R03314). Non-enzymatic.
4. (S)-1-Pyrroline-5-carboxylate <=> L-Proline. L-Proline + NADP+ <=> (S)-1-Pyrroline-5-carboxylate + NADPH + H+ (R01251, EC 1.5.1.2). Catalysed by pyrroline-5-carboxylate reductase: proC (BRA0782).

[Polyamine biosynthesis, arginine => ornithine => putrescine (module M00134, complete in this genome)]
1. L-Arginine => L-Ornithine. L-Arginine + H2O <=> L-Ornithine + Urea (R00551, EC 3.5.3.1). Catalysed by arginase: rocF (BRA0900).
2. L-Ornithine => Putrescine. L-Ornithine <=> Putrescine + CO2 (R00670, EC 4.1.1.17). Catalysed by ornithine decarboxylase: BRA0100.

[Proline degradation, proline => glutamate (module M00970, complete in this genome)]
1. L-Proline => (S)-1-Pyrroline-5-carboxylate. L-Proline + Quinone <=> (S)-1-Pyrroline-5-carboxylate + Hydroquinone (R01253, EC 1.5.5.2). Catalysed by RHH-type transcriptional regulator, proline utilization regulon repressor / proline dehydrogenase / delta 1-pyrroline-5-carboxylate dehydrogenase: putA (BRA0722).
2. (S)-1-Pyrroline-5-carboxylate <=> L-Glutamate 5-semialdehyde. L-Glutamate 5-semialdehyde <=> (S)-1-Pyrroline-5-carboxylate + H2O (R03314). Non-enzymatic.
3. L-Glutamate 5-semialdehyde => L-Glutamate. L-Glutamate 5-semialdehyde + NADP+ + H2O <=> L-Glutamate + NADPH + H+ (R13148, EC 1.2.1.88). Catalysed by RHH-type transcriptional regulator, proline utilization regulon repressor / proline dehydrogenase / delta 1-pyrroline-5-carboxylate dehydrogenase: putA.

[GABA biosynthesis, prokaryotes, putrescine => GABA (module M00136, partly present)]
1. Putrescine => gamma-L-Glutamylputrescine. Reaction R07414. No gene is listed for this step.
2. gamma-L-Glutamylputrescine => gamma-Glutamyl-gamma-aminobutyraldehyde. gamma-L-Glutamylputrescine + H2O + Oxygen <=> gamma-Glutamyl-gamma-aminobutyraldehyde + Ammonia + Hydrogen peroxide (R07415, EC 1.4.3.-). Catalysed by gamma-glutamylputrescine oxidase: BRA0770.
3. gamma-Glutamyl-gamma-aminobutyraldehyde => 4-(L-gamma-Glutamylamino)butanoate. gamma-Glutamyl-gamma-aminobutyraldehyde + NAD+ + H2O <=> 4-(L-gamma-Glutamylamino)butanoate + NADH + H+ (R07417, EC 1.2.1.99). Catalysed by 4-(gamma-glutamylamino)butanal dehydrogenase: BRA1171. Alternatively: gamma-Glutamyl-gamma-aminobutyraldehyde + NADP+ + H2O <=> 4-(L-gamma-Glutamylamino)butanoate + NADPH + H+ (R07418, EC 1.2.1.99). Catalysed by 4-(gamma-glutamylamino)butanal dehydrogenase: BRA1171.
4. 4-(L-gamma-Glutamylamino)butanoate => 4-Aminobutanoate. Reaction R07419. No gene is listed for this step.

[Further reactions]
* Agmatine => Putrescine. Agmatine + H2O <=> Putrescine + Urea (R01157, EC 3.5.3.11). Catalysed by agmatinase: BR0789, BR1957.
* N4-Acetylaminobutanal => 4-Acetamidobutanoate. N4-Acetylaminobutanal + NAD+ + H2O <=> 4-Acetamidobutanoate + NADH + H+ (R05050, EC 1.2.1.3). Catalysed by aldehyde dehydrogenase (NAD+): BRA0673, BRA1014.
* (S)-1-Pyrroline-5-carboxylate <=> L-Proline. L-Proline + NAD+ <=> (S)-1-Pyrroline-5-carboxylate + NADH + H+ (R01248, EC 1.5.1.2). Catalysed by pyrroline-5-carboxylate reductase: proC.
* 4-Guanidinobutanamide => 4-Guanidinobutanoate. 4-Guanidinobutanamide + H2O <=> 4-Guanidinobutanoate + Ammonia (R03180, EC 3.5.1.4). Catalysed by amidase: BRA0099, BRA1103.
* 4-Aminobutyraldehyde => 4-Aminobutanoate. 4-Aminobutyraldehyde + NADP+ + H2O <=> 4-Aminobutanoate + NADPH + H+ (R01986, EC 1.2.1.3). Catalysed by aldehyde dehydrogenase (NAD+): BRA0673, BRA1014.
* 4-Aminobutyraldehyde => 4-Aminobutanoate. 4-Aminobutyraldehyde + NAD+ + H2O <=> 4-Aminobutanoate + NADH + H+ (R02549, EC 1.2.1.3). Catalysed by aldehyde dehydrogenase (NAD+): BRA0673, BRA1014.
* Carboxyspermidine => Spermidine. Carboxyspermidine <=> Spermidine + CO2 (R09081, EC 4.1.1.96). Catalysed by carboxynorspermidine decarboxylase: nspC (BR0334).
* Creatinine <=> Creatine. Creatinine + H2O <=> Creatine (R01884, EC 3.5.2.10). Catalysed by creatinine amidohydrolase: BRA0986.
* L-Glutamate 5-semialdehyde => L-Glutamate. L-Glutamate 5-semialdehyde + NAD+ + H2O <=> L-Glutamate + NADH + H+ (R00245, EC 1.2.1.88). Catalysed by RHH-type transcriptional regulator, proline utilization regulon repressor / proline dehydrogenase / delta 1-pyrroline-5-carboxylate dehydrogenase: putA.
* (S)-1-Pyrroline-5-carboxylate => L-Glutamate. (S)-1-Pyrroline-5-carboxylate + NAD+ + 2 H2O <=> L-Glutamate + NADH + H+ (R00707, EC 1.2.1.88). Catalysed by RHH-type transcriptional regulator, proline utilization regulon repressor / proline dehydrogenase / delta 1-pyrroline-5-carboxylate dehydrogenase: putA.
* L-1-Pyrroline-3-hydroxy-5-carboxylate => Hydroxyproline. Hydroxyproline + NAD+ <=> L-1-Pyrroline-3-hydroxy-5-carboxylate + NADH + H+ (R03291, EC 1.5.1.2). Catalysed by pyrroline-5-carboxylate reductase: proC.
* L-1-Pyrroline-3-hydroxy-5-carboxylate => Hydroxyproline. Hydroxyproline + NADP+ <=> L-1-Pyrroline-3-hydroxy-5-carboxylate + NADPH + H+ (R03293, EC 1.5.1.2). Catalysed by pyrroline-5-carboxylate reductase: proC.
* L-4-Hydroxyglutamate semialdehyde => L-erythro-4-Hydroxyglutamate. L-erythro-4-Hydroxyglutamate + NADH + H+ <=> L-4-Hydroxyglutamate semialdehyde + NAD+ + H2O (R05051, EC 1.2.1.88). Catalysed by RHH-type transcriptional regulator, proline utilization regulon repressor / proline dehydrogenase / delta 1-pyrroline-5-carboxylate dehydrogenase: putA.
* L-erythro-4-Hydroxyglutamate => (4R)-4-Hydroxy-2-oxoglutarate. L-erythro-4-Hydroxyglutamate + 2-Oxoglutarate <=> (4R)-4-Hydroxy-2-oxoglutarate + L-Glutamate (R05052, EC 2.6.1.1). Catalysed by aspartate aminotransferase: aspC (BR1495).
* L-erythro-4-Hydroxyglutamate => (4R)-4-Hydroxy-2-oxoglutarate. D-Aspartate + (4R)-4-Hydroxy-2-oxoglutarate <=> Oxaloacetate + L-erythro-4-Hydroxyglutamate (R05053, EC 2.6.1.21). Catalysed by D-alanine transaminase: BRA0934.
* L-1-Pyrroline-3-hydroxy-5-carboxylate => L-erythro-4-Hydroxyglutamate. L-1-Pyrroline-3-hydroxy-5-carboxylate + NAD+ + 2 H2O <=> L-erythro-4-Hydroxyglutamate + NADH + H+ (R04444, EC 1.2.1.88). Catalysed by RHH-type transcriptional regulator, proline utilization regulon repressor / proline dehydrogenase / delta 1-pyrroline-5-carboxylate dehydrogenase: putA.
* L-1-Pyrroline-3-hydroxy-5-carboxylate => L-erythro-4-Hydroxyglutamate. L-1-Pyrroline-3-hydroxy-5-carboxylate + NADP+ + 2 H2O <=> L-erythro-4-Hydroxyglutamate + NADPH + H+ (R04445, EC 1.2.1.88). Catalysed by RHH-type transcriptional regulator, proline utilization regulon repressor / proline dehydrogenase / delta 1-pyrroline-5-carboxylate dehydrogenase: putA.
* L-Ornithine <=> L-Proline. L-Ornithine <=> L-Proline + Ammonia (R00671, EC 4.3.1.12). Catalysed by ornithine cyclodeaminase: arcB (BRA0899).
* Peptide => L-Proline. Peptide + H2O <=> L-Proline + Peptide (R00135, EC 3.4.11.5). Catalysed by proline iminopeptidase: pip (BR0314).
* trans-3-Hydroxy-L-proline => 1-Pyrroline-2-carboxylate. trans-3-Hydroxy-L-proline <=> 1-Pyrroline-2-carboxylate + H2O (R04374, EC 4.2.1.77). Catalysed by trans-L-3-hydroxyproline dehydratase: BR0337.
* Carboxynorspermidine => Norspermidine. Carboxynorspermidine <=> Norspermidine + CO2 (R09082, EC 4.1.1.96). Catalysed by carboxynorspermidine decarboxylase: nspC.

[Modules complete in this genome]
* Polyamine biosynthesis, arginine => ornithine => putrescine (M00134)
* Proline biosynthesis, glutamate => proline (M00015)
* Proline degradation, proline => glutamate (M00970)
